MapMan bin: Protein homeostasis > autophagy > phagophore expansion > ATG12-ATG5-ATG16 conjugation system
Species: Erigeron canadensis
Database: MapMan bin assignment (PLAZA 5.0)
Identifier: 19.3.3.3
Parent bin: Protein homeostasis > autophagy > phagophore expansion
Child terms with annotated genes: Protein homeostasis > autophagy > phagophore expansion > ATG12-ATG5-ATG16 conjugation system > ubiquitin-fold protein (ATG12) (1); Protein homeostasis > autophagy > phagophore expansion > ATG12-ATG5-ATG16 conjugation system > regulatory factor (ATG5) (1); Protein homeostasis > autophagy > phagophore expansion > ATG12-ATG5-ATG16 conjugation system > regulatory factor (ATG16) (2); Protein homeostasis > autophagy > phagophore expansion > ATG12-ATG5-ATG16 conjugation system > ATG12-conjugation E2 protein (ATG10) (1)

Protein homeostasis > autophagy > phagophore expansion > ATG12-ATG5-ATG16 conjugation system > ubiquitin-fold protein (ATG12) (1):
- ECA232G1087

Protein homeostasis > autophagy > phagophore expansion > ATG12-ATG5-ATG16 conjugation system > regulatory factor (ATG5) (1):
ECA246G5189

Protein homeostasis > autophagy > phagophore expansion > ATG12-ATG5-ATG16 conjugation system > regulatory factor (ATG16) (2):
ECA238G4454 ECA247G3798

Protein homeostasis > autophagy > phagophore expansion > ATG12-ATG5-ATG16 conjugation system > ATG12-conjugation E2 protein (ATG10) (1):
ECA247G2139
